L-histidine biosynthesis in Enterococcus caccae ATCC BAA-1240

Class: Amino-acid biosynthesis. Proteins placed by automatic annotation (unreviewed entries).

Sub-pathway: L-histidine from 5-phospho-alpha-D-ribose 1-diphosphate
Step 1 of 9: ATP phosphoribosyltransferase (EC 2.4.2.17). Genes: hisG (UC7_01121, R3WI17)
  1-(5-phospho-beta-D-ribosyl)-ATP + diphosphate = 5-phospho-alpha-D-ribose 1-diphosphate + ATP [RHEA:18473]
Step 2 of 9: phosphoribosyl-ATP diphosphatase (EC 3.6.1.31). Genes: hisE (UC7_01128, R3U269)
  1-(5-phospho-beta-D-ribosyl)-ATP + H2O = 1-(5-phospho-beta-D-ribosyl)-5'-AMP + diphosphate + H(+) [RHEA:22828]
Step 3 of 9: phosphoribosyl-AMP cyclohydrolase (EC 3.5.4.19); phosphoribosyl-ATP diphosphatase (EC 3.6.1.31). Genes: hisI (UC7_01127, R3WJ75)
  1-(5-phospho-beta-D-ribosyl)-5'-AMP + H2O = 1-(5-phospho-beta-D-ribosyl)-5-[(5-phospho-beta-D-ribosylamino)methylideneamino]imidazole-4-carboxamide [RHEA:20049]
  1-(5-phospho-beta-D-ribosyl)-ATP + H2O = 1-(5-phospho-beta-D-ribosyl)-5'-AMP + diphosphate + H(+) [RHEA:22828]
Step 4 of 9: 1-(5-phosphoribosyl)-5-[(5-phosphoribosylamino)methylideneamino]imidazole-4-carboxamide isomerase (EC 5.3.1.16). Genes: hisA (UC7_01125, R3X0C2)
  1-(5-phospho-beta-D-ribosyl)-5-[(5-phospho-beta-D-ribosylamino)methylideneamino]imidazole-4-carboxamide = 5-[(5-phospho-1-deoxy-D-ribulos-1-ylimino)methylamino]-1-(5-phospho-beta-D-ribosyl)imidazole-4-carboxamide [RHEA:15469]
Step 5 of 9: imidazole glycerol-phosphate synthase (EC 4.3.2.10). Genes: hisF (UC7_01126, R3WI25)
  5-[(5-phospho-1-deoxy-D-ribulos-1-ylimino)methylamino]-1-(5-phospho-beta-D-ribosyl)imidazole-4-carboxamide + L-glutamine = D-erythro-1-(imidazol-4-yl)glycerol 3-phosphate + 5-amino-1-(5-phospho-beta-D-ribosyl)imidazole-4-carboxamide + L-glutamate + H(+) [RHEA:24793]
Step 5 of 9: imidazole glycerol-phosphate synthase (EC 4.3.2.10); glutaminase (EC 3.5.1.2). Genes: hisH (UC7_01124, R3U0U8)
  5-[(5-phospho-1-deoxy-D-ribulos-1-ylimino)methylamino]-1-(5-phospho-beta-D-ribosyl)imidazole-4-carboxamide + L-glutamine = D-erythro-1-(imidazol-4-yl)glycerol 3-phosphate + 5-amino-1-(5-phospho-beta-D-ribosyl)imidazole-4-carboxamide + L-glutamate + H(+) [RHEA:24793]
  L-glutamine + H2O = L-glutamate + NH4(+) [RHEA:15889]
Step 6 of 9: imidazoleglycerol-phosphate dehydratase (EC 4.2.1.19). Genes: hisB (UC7_01123, R3U262)
  D-erythro-1-(imidazol-4-yl)glycerol 3-phosphate = 3-(imidazol-4-yl)-2-oxopropyl phosphate + H2O [RHEA:11040]
Step 7 of 9: histidinol-phosphate transaminase (EC 2.6.1.9). Genes: hisC (UC7_02317, R3TSX2)
  L-histidinol phosphate + 2-oxoglutarate = 3-(imidazol-4-yl)-2-oxopropyl phosphate + L-glutamate [RHEA:23744]
Step 8 of 9: histidinol-phosphatase (EC 3.1.3.15). Genes: UC7_00133 (R3WTE2)
  L-histidinol phosphate + H2O = L-histidinol + phosphate [RHEA:14465]
Step 9 of 9: histidinol dehydrogenase (EC 1.1.1.23). Genes: hisD (UC7_01122, R3WJ71)
  L-histidinol + 2 NAD(+) + H2O = L-histidine + 2 NADH + 3 H(+) [RHEA:20641]

Not placed at a step:
Other members. Genes: hisZ (UC7_01120, R3X0B4)
